Organism: Solanum lycopersicum
Source: MapMan bin assignment (MapMan store resource 539)

Subgroup 1 (3):
cdc2A-2, LOC101248452, Solyc08g066330

Subgroup 2 (2):
cdkB1 cdkB2

Subgroup 3 (2):
CDKC, LOC101268768

Subgroup 4 (1):
- LOC101253215 (cyclin-dependent kinase D-3)

Subgroup 5 (1):
Solyc12g027870

Subgroup 6 (1):
- LOC101252849 (cyclin-dependent kinase F-1)

Subgroup 7 (1):
Solyc05g014760

Subgroup 8 (13):
LOC101245672, LOC101246005, LOC101249862, LOC101251148, LOC101257252, LOC101263004, LOC101263252, LOC101266261, Solyc04g051460, Solyc04g071920, Solyc06g064660, Solyc07g063130, Solyc10g008280

MapMan bin: Protein modification > phosphorylation > CMGC protein kinase superfamily > CDK protein kinase families
Identifier: 18.4.3.1
Parent bin: Protein modification > phosphorylation > CMGC protein kinase superfamily
Child terms with annotated genes: Protein modification > phosphorylation > CMGC protein kinase superfamily > CDK protein kinase families > protein kinase (CDKA) (3); Protein modification > phosphorylation > CMGC protein kinase superfamily > CDK protein kinase families > protein kinase (CDKB) (2); Protein modification > phosphorylation > CMGC protein kinase superfamily > CDK protein kinase families > protein kinase (CDKC) (2); Protein modification > phosphorylation > CMGC protein kinase superfamily > CDK protein kinase families > protein kinase (CDKD/CDK7) (1); Protein modification > phosphorylation > CMGC protein kinase superfamily > CDK protein kinase families > protein kinase (CDKE/CDK8) (1); Protein modification > phosphorylation > CMGC protein kinase superfamily > CDK protein kinase families > protein kinase (CDKF/CDK20) (1); Protein modification > phosphorylation > CMGC protein kinase superfamily > CDK protein kinase families > protein kinase (CDKG) (1); Protein modification > phosphorylation > CMGC protein kinase superfamily > CDK protein kinase families > protein kinase (CDK9) (13)
